DTTP biosynthesis in Hydrogenimonas thermophila

Class: Pyrimidine metabolism. Proteins placed by automatic annotation (unreviewed entries).

Member: thymidylate synthase (FAD) (EC 2.1.1.148). Genes: thyX (SAMN05216234_10311, A0A1I5LFP9)
  dUMP + (6R)-5,10-methylene-5,6,7,8-tetrahydrofolate + NADPH + H(+) = dTMP + (6S)-5,6,7,8-tetrahydrofolate + NADP(+) [RHEA:29043]
